Organism: Actinorugispora endophytica. Proteins placed by automatic annotation (unreviewed entries).

Sub-pathway: UDP-alpha-D-glucuronate from UDP-alpha-D-glucose
Step 1 of 1: UDP-glucose 6-dehydrogenase (EC 1.1.1.22). Genes: EV190_10915 (A0A4R6V1L2)
  UDP-alpha-D-glucose + 2 NAD(+) + H2O = UDP-alpha-D-glucuronate + 2 NADH + 3 H(+) [RHEA:23596]

Pathway: UDP-alpha-D-glucuronate biosynthesis (nucleotide-sugar biosynthesis) in Actinorugispora endophytica.
